Pathway: Taurine and hypotaurine metabolism - Allobaculum sp. Allo2
KEGG pathway allo00430
Organism: Allobaculum sp. Allo2 (Prokaryotes > Bacteria > other Bacillota > Allobaculum)
Projected from a reference pathway through KEGG orthologs, so not all of it need apply to this organism.
Only part of this genome's gene assignments is listed here.
Class: Metabolism > Metabolism of other amino acids

Reactions
- Acetyl-CoA <=> Acetyl phosphate. Acetyl-CoA + Orthophosphate <=> CoA + Acetyl phosphate (R00230, EC 2.3.1.8). Catalysed by phosphate acetyltransferase: pta (KWG61_00455).
